Lipoprotein biosynthesis (N-acyl transfer) in [Brevibacterium] flavum

Class: Protein modification. Proteins placed by automatic annotation (unreviewed entries).

Member: apolipoprotein N-acyltransferase (EC 2.3.1.269). Genes: lnt (YH66_07805, A0A0F6WQI0)
  N-terminal S-1,2-diacyl-sn-glyceryl-L-cysteinyl-[lipoprotein] + a glycerophospholipid = N-acyl-S-1,2-diacyl-sn-glyceryl-L-cysteinyl-[lipoprotein] + a 2-acyl-sn-glycero-3-phospholipid + H(+) [RHEA:48228]
